A KEGG organism pathway
Organism: Pasteurella dagmatis (Prokaryotes > Bacteria > other Gammaproteobacteria > Pasteurella)
Derived from the reference map by orthology, which does not show that the pathway is active here.

Genes
4362423_00279: 16S ribosomal RNA [K01977]
4362423_00544: 16S ribosomal RNA [K01977]
4362423_01266: 16S ribosomal RNA [K01977]
4362423_01818: 16S ribosomal RNA [K01977]
4362423_01847: 16S ribosomal RNA [K01977]
4362423_02019: 16S ribosomal RNA [K01977]
4362423_00282: 23S ribosomal RNA [K01980]
4362423_00547: 23S ribosomal RNA [K01980]
4362423_01264: 23S ribosomal RNA [K01980]
4362423_01821: 23S ribosomal RNA [K01980]
4362423_01849: 23S ribosomal RNA [K01980]
4362423_02021: 23S ribosomal RNA [K01980]
4362423_00283: 5S ribosomal RNA [K01985]
4362423_00548: 5S ribosomal RNA [K01985]
4362423_01263: 5S ribosomal RNA [K01985]
4362423_01822: 5S ribosomal RNA [K01985]
4362423_01850: 5S ribosomal RNA [K01985]
4362423_02022: 5S ribosomal RNA [K01985]
4362423_02023: 5S ribosomal RNA [K01985]
rpsA (4362423_00478): 30S ribosomal protein S1 [K02945]
rpsB (4362423_01405): 30S ribosomal protein S2 [K02967]
rpsC (4362423_01871): 30S ribosomal protein S3 [K02982]
rpsD (4362423_01889): 30S ribosomal protein S4 [K02986]
rpsE (4362423_01882): 30S ribosomal protein S5 [K02988]
rpsF (4362423_02127): 30S ribosomal protein S6 [K02990]
rpsG (4362423_01512): 30S ribosomal protein S7 [K02992]
rpsH (4362423_01879): 30S ribosomal protein S8 [K02994]
rpsI (4362423_00851): 30S ribosomal protein S9 [K02996]
rpsJ (4362423_01864): 30S ribosomal protein S10 [K02946]
rpsK (4362423_01888): 30S ribosomal protein S11 [K02948]
rpsL (4362423_01513): 30S ribosomal protein S12 [K02950]
rpsN (4362423_01878): 30S ribosomal protein S14 [K02954]
rpsP (4362423_01592): 30S ribosomal protein S16 [K02959]
rpsQ (4362423_01874): 30S ribosomal protein S17 [K02961]
rpsR (4362423_02129): 30S ribosomal protein S18 [K02963]
rpsS (4362423_01869): 30S ribosomal protein S19 [K02965]
rpsT (4362423_01438): 30S ribosomal protein S20 [K02968]
rpsU (4362423_02071): 30S ribosomal protein S21 [K02970]
rplA (4362423_01505): 50S ribosomal protein L1 [K02863]
rplB (4362423_01868): 50S ribosomal protein L2 [K02886]
rplC (4362423_01865): 50S ribosomal protein L3 [K02906]
rplD (4362423_01866): 50S ribosomal protein L4 [K02926]
rplE (4362423_01877): 50S ribosomal protein L5 [K02931]
rplF (4362423_01880): 50S ribosomal protein L6 [K02933]
rplI (4362423_02130): 50S ribosomal protein L9 [K02939]
rplJ (4362423_01503): 50S ribosomal protein L10 [K02864]
rplK (4362423_01506): 50S ribosomal protein L11 [K02867]
rplL (4362423_01502): 50S ribosomal protein L7/L12 [K02935]
rplM (4362423_00852): 50S ribosomal protein L13 [K02871]
rplN (4362423_01875): 50S ribosomal protein L14 [K02874]
rplO (4362423_01884): 50S ribosomal protein L15 [K02876]
rplP (4362423_01872): 50S ribosomal protein L16 [K02878]
rplQ (4362423_01891): 50S ribosomal protein L17 [K02879]
rplR (4362423_01881): 50S ribosomal protein L18 [K02881]
rplS (4362423_01589): 50S ribosomal protein L19 [K02884]
rplT (4362423_00737): 50S ribosomal protein L20 [K02887]
rplU (4362423_00215): 50S ribosomal protein L21 [K02888]
rplV (4362423_01870): 50S ribosomal protein L22 [K02890]
rplW (4362423_01867): 50S ribosomal protein L23 [K02892]
rplX (4362423_01876): 50S ribosomal protein L24 [K02895]
rplY (4362423_00776): 50S ribosomal protein L25 [K02897]
rpmA (4362423_00216): 50S ribosomal protein L27 [K02899]
rpmB (4362423_00011): 50S ribosomal protein L28 [K02902]
rpmC (4362423_01873): 50S ribosomal protein L29 [K02904]
rpmD (4362423_01883): 50S ribosomal protein L30 [K02907]
rpmE1 (4362423_00016): 50S ribosomal protein L31 [K02909]
rpmE2 (4362423_00425): 50S ribosomal protein L31 [K02909]
rpmF (4362423_00070): 50S ribosomal protein L32 [K02911]
rpmG (4362423_00012): 50S ribosomal protein L33 [K02913]
rpmH (4362423_02142): 50S ribosomal protein L34 [K02914]
rpmL (4362423_00736): 50S ribosomal protein L35 [K02916]
rpmJ_1 (4362423_00424): 50S ribosomal protein L36 [K02919]
rpmJ_2 (4362423_01886): 50S ribosomal protein L36 [K02919]

This pathway is Ribosome - Pasteurella dagmatis.
KEGG pathway pdag03010
Class: Genetic Information Processing > Translation
